A KEGG organism pathway
Organism: Methylosinus sporium (Prokaryotes > Bacteria > Alphaproteobacteria > Methylosinus)
Projected from a reference pathway through KEGG orthologs, so not all of it need apply to this organism.
Only part of this genome's gene assignments is listed here.

Reactions
  Cyclohexane-1-carboxylate => trans-4-Hydroxycyclohexanecarboxylate. Cyclohexane-1-carboxylate + 2 Reduced ferredoxin + Oxygen + 2 H+ <=> trans-4-Hydroxycyclohexanecarboxylate + 2 Oxidized ferredoxin + H2O (R13327, EC 1.14.15.40). Catalysed by ferredoxin, 2Fe-2S: MSP5_003394.
  Crotonoyl-CoA => (S)-3-Hydroxybutanoyl-CoA. (S)-3-Hydroxybutanoyl-CoA <=> Crotonoyl-CoA + H2O (R03026, EC 4.2.1.17). Catalysed by enoyl-CoA hydratase: MSP5_003965.

The pathway described above: Benzoate degradation - Methylosinus sporium
KEGG pathway mspr00362
Class: Metabolism > Xenobiotics biodegradation and metabolism
